Aminosugar metabolism in Aspergillus fumigatus
Subsystem of Fumigatus_GEM (panAsp-GEM), a genome-scale metabolic model of Aspergillus fumigatus. It holds 8 reactions and 9 genes.
The model file names no subsystems; reactions are grouped by the subsystem or pathway that their identifiers have in BiGG, VMH, KEGG or MetaCyc, so a group may be only a fragment of its pathway.

1. ITP:D-glucosamine 6-phosphotransferase (R101), EC 2.7.1.1
   D-glucosamine + ITP → D-glucosamine 6-phosphate + IDP  (cytoplasm)
   Genes: AFUA_7G04040 or AFUA_6G03980 or AFUA_2G00450 or AFUA_2G16330 or AFUA_6G02230 or AFUA_2G05910

2. ITP:D-glucosamine 6-phosphotransferase (R102), EC 2.7.1.1
   D-glucosamine + ITP → D-glucosamine 6-phosphate + IDP  (mitochondrion)
   Genes: AFUA_7G04040 or AFUA_6G03980 or AFUA_2G00450 or AFUA_2G16330 or AFUA_6G02230 or AFUA_2G05910

3. dATP:D-glucosamine 6-phosphotransferase (R103), EC 2.7.1.1
   dATP + D-glucosamine → dADP + D-glucosamine 6-phosphate  (cytoplasm)
   Genes: AFUA_7G04040 or AFUA_6G03980 or AFUA_2G00450 or AFUA_2G16330 or AFUA_6G02230 or AFUA_2G05910

4. dATP:D-glucosamine 6-phosphotransferase (R104), EC 2.7.1.1
   dATP + D-glucosamine → dADP + D-glucosamine 6-phosphate  (mitochondrion)
   Genes: AFUA_7G04040 or AFUA_6G03980 or AFUA_2G00450 or AFUA_2G16330 or AFUA_6G02230 or AFUA_2G05910

5. ATP:D-glucosamine 6-phosphotransferase (R111), EC 2.7.1.1, 2.7.1.8
   D-glucosamine + ATP → D-glucosamine 6-phosphate + ADP  (cytoplasm)
   Genes: AFUA_7G04040 or AFUA_6G03980 or AFUA_2G00450 or AFUA_2G16330 or AFUA_6G02230 or AFUA_2G05910

6. ATP:D-glucosamine 6-phosphotransferase (R112), EC 2.7.1.1, 2.7.1.8
   D-glucosamine + ATP → ADP + D-glucosamine 6-phosphate  (mitochondrion)
   Genes: AFUA_7G04040 or AFUA_6G03980 or AFUA_2G00450 or AFUA_2G16330 or AFUA_6G02230 or AFUA_2G05910

7. UDP-N-acetyl-D-glucosamine 4-epimerase (R113), EC 5.1.3.2, 5.1.3.7
   UDP-N-acetyl-D-glucosamine ⇌ UDP-N-acetyl-D-galactosamine  (cytoplasm)
   Genes: AFUA_5G10780 or AFUA_3G07910 or AFUA_4G14090

8. UDP-N-acetyl-D-glucosamine 4-epimerase (R114), EC 5.1.3.2, 5.1.3.7
   UDP-N-acetyl-D-glucosamine ⇌ UDP-N-acetyl-D-galactosamine  (mitochondrion)
   Genes: AFUA_5G10780 or AFUA_3G07910 or AFUA_4G14090